A KEGG organism pathway
Organism: Burkholderia cepacia DDS 7H-2 (Prokaryotes > Bacteria > Betaproteobacteria > Burkholderia)
Projected from a reference pathway through KEGG orthologs, so not all of it need apply to this organism.

## Reaction sequence 1 (genes listed for only part of it)
(1) Sulfur-carrier protein => Adenylyl-[sulfur-carrier protein]. Reaction R07459. No gene is listed for this step.
(2) Adenylyl-[sulfur-carrier protein] => Thiocarboxy-[sulfur-carrier protein]. Reaction R07461. No gene is listed for this step.
(3) New starting compound: Glycine => Iminoglycine. Glycine + Oxygen <=> Iminoglycine + Hydrogen peroxide (R07463, EC 1.4.3.19). Catalysed by glycine oxidase: DM42_1411.
(4) 1-Deoxy-D-xylulose 5-phosphate + Iminoglycine + Thiocarboxy-[sulfur-carrier protein] => 2-[(2R,5Z)-2-Carboxy-4-methylthiazol-5(2H)-ylidene]ethyl phosphate. 1-Deoxy-D-xylulose 5-phosphate + Iminoglycine + Thiocarboxy-[sulfur-carrier protein] <=> 2-[(2R,5Z)-2-Carboxy-4-methylthiazol-5(2H)-ylidene]ethyl phosphate + Sulfur-carrier protein + 2 H2O (R10247, EC 2.8.1.10). Catalysed by thiazole synthase: DM42_1409.
(5) 2-[(2R,5Z)-2-Carboxy-4-methylthiazol-5(2H)-ylidene]ethyl phosphate => 2-(2-Carboxy-4-methylthiazol-5-yl)ethyl phosphate. Reaction R09977. No gene is listed for this step.
(6) New starting compound: Aminoimidazole ribotide => 4-Amino-2-methyl-5-(phosphooxymethyl)pyrimidine. Aminoimidazole ribotide + S-Adenosyl-L-methionine <=> 4-Amino-2-methyl-5-(phosphooxymethyl)pyrimidine + 5'-Deoxyadenosine + L-Methionine + Formate + CO (R03472, EC 4.1.99.17). Catalysed by phosphomethylpyrimidine synthase: thiC (DM42_499).
(7) 4-Amino-2-methyl-5-(phosphooxymethyl)pyrimidine => 4-Amino-5-hydroxymethyl-2-methylpyrimidine diphosphate. ATP + 4-Amino-2-methyl-5-(phosphooxymethyl)pyrimidine <=> ADP + 4-Amino-5-hydroxymethyl-2-methylpyrimidine diphosphate (R04509, EC 2.7.4.7). Catalysed by hydroxymethylpyrimidine/phosphomethylpyrimidine kinase: thiD (DM42_3058), DM42_968.
(8) 4-Amino-5-hydroxymethyl-2-methylpyrimidine diphosphate + 2-(2-Carboxy-4-methylthiazol-5-yl)ethyl phosphate => Thiamin monophosphate. 4-Amino-5-hydroxymethyl-2-methylpyrimidine diphosphate + 2-(2-Carboxy-4-methylthiazol-5-yl)ethyl phosphate <=> Thiamin monophosphate + Diphosphate + CO2 (R10712, EC 2.5.1.3). Catalysed by thiamine-phosphate pyrophosphorylase: thiE (DM42_1408).
(9) Thiamin monophosphate => Thiamin diphosphate. ATP + Thiamin monophosphate <=> ADP + Thiamin diphosphate (R00617, EC 2.7.4.16). Catalysed by thiamine-monophosphate kinase: thiL (DM42_1212).

## Reaction sequence 2 (genes listed for only part of it)
(1) 5-(2-Hydroxyethyl)-4-methylthiazole => 4-Methyl-5-(2-phosphooxyethyl)thiazole. Reaction R04448. No gene is listed for this step.
(2) New starting compound: 4-Amino-5-hydroxymethyl-2-methylpyrimidine => 4-Amino-2-methyl-5-(phosphooxymethyl)pyrimidine. ATP + 4-Amino-5-hydroxymethyl-2-methylpyrimidine <=> ADP + 4-Amino-2-methyl-5-(phosphooxymethyl)pyrimidine (R03471, EC 2.7.1.49). Catalysed by hydroxymethylpyrimidine/phosphomethylpyrimidine kinase: thiD, DM42_968.
(3) 4-Amino-2-methyl-5-(phosphooxymethyl)pyrimidine => 4-Amino-5-hydroxymethyl-2-methylpyrimidine diphosphate. Reaction R04509 (thiD, DM42_968), as in step 7 of reaction sequence 1.
(4) 4-Amino-5-hydroxymethyl-2-methylpyrimidine diphosphate + 4-Methyl-5-(2-phosphooxyethyl)thiazole => Thiamin monophosphate. 4-Amino-5-hydroxymethyl-2-methylpyrimidine diphosphate + 4-Methyl-5-(2-phosphooxyethyl)thiazole <=> Diphosphate + Thiamin monophosphate (R03223, EC 2.5.1.3). Catalysed by thiamine-phosphate pyrophosphorylase: thiE.

## Further reactions
* Thiamin monophosphate => Thiamine. Thiamin monophosphate + H2O <=> Thiamine + Orthophosphate (R02135, EC 3.1.3.1, 3.1.3.100). Catalysed by alkaline phosphatase: DM42_4762, DM42_4763; ribosome biogenesis GTPase / thiamine phosphate phosphatase: rsgA (DM42_751).
* Thiamin diphosphate => Thiamin monophosphate. Thiamin diphosphate + H2O <=> Thiamin monophosphate + Orthophosphate (R00615, EC 3.6.1.-). Catalysed by ribosome biogenesis GTPase / thiamine phosphate phosphatase: rsgA.
* Thiamin diphosphate => Thiamin triphosphate. Thiamin diphosphate + ADP <=> Thiamin triphosphate + AMP (R11319, EC 2.7.4.3). Catalysed by adenylate kinase: adk (DM42_2520).
* D-Glyceraldehyde 3-phosphate + Pyruvate => 1-Deoxy-D-xylulose 5-phosphate. Pyruvate + D-Glyceraldehyde 3-phosphate <=> 1-Deoxy-D-xylulose 5-phosphate + CO2 (R05636, EC 2.2.1.7). Catalysed by 1-deoxy-D-xylulose-5-phosphate synthase: dxs (DM42_4176).
* [Enzyme]-cysteine + L-Cysteine => [Enzyme]-S-sulfanylcysteine. [Enzyme]-cysteine + L-Cysteine <=> [Enzyme]-S-sulfanylcysteine + L-Alanine (R07460, EC 2.8.1.7). Catalysed by cysteine desulfurase: iscS (DM42_2962), iscS (DM42_4355), iscS (DM42_4698).

Name of this pathway: Thiamine metabolism - Burkholderia cepacia DDS 7H-2
KEGG pathway bced00730
Class: Metabolism > Metabolism of cofactors and vitamins
